Chlorocyclohexane and chlorobenzene degradation - Naasia aerilata
KEGG pathway naei00361
Organism: Naasia aerilata (Prokaryotes > Bacteria > Actinomycetota > Naasia)
Projected from a reference pathway through KEGG orthologs, so not all of it need apply to this organism.
Only part of this genome's gene assignments is listed here.
Class: Metabolism > Xenobiotics biodegradation and metabolism

[Reactions]
4-Chlorocatechol => 5-Chloro-2-hydroxymuconic semialdehyde. 4-Chlorocatechol + Oxygen <=> 5-Chloro-2-hydroxymuconic semialdehyde (R05406, EC 1.13.11.2). Catalysed by catechol 2,3-dioxygenase: GCM126_01510, GCM126_03550; catechol 2,3-dioxygenase: GCM126_11670.
